# Vesicle trafficking > post-Golgi trafficking > clathrin coated vesicle (CCV) machinery > AP-4 vacuole cargo adaptor complex > medium subunit mu (AP4M)

Organism: Secale cereale
Source: MapMan bin assignment (PLAZA 5.0)

Genes assigned to this bin (1):
- GWHGASIY007267

Identifier: 22.3.1.5.3
Parent bin: Vesicle trafficking > post-Golgi trafficking > clathrin coated vesicle (CCV) machinery > AP-4 vacuole cargo adaptor complex
